Tetrahydrofolate interconversion in Desulfosporosinus hippei DSM 8344

Class: One-carbon metabolism. Proteins placed by automatic annotation (unreviewed entries).

Member: glycine hydroxymethyltransferase (EC 2.1.2.1). Genes: glyA (SAMN05443529_106180, A0A1G7XAZ9)
  (6R)-5,10-methylene-5,6,7,8-tetrahydrofolate + glycine + H2O = (6S)-5,6,7,8-tetrahydrofolate + L-serine [RHEA:15481]
Member: methylenetetrahydrofolate reductase (NADH) (EC 1.5.1.54); methylenetetrahydrofolate reductase [NAD(P)H] (EC 1.5.1.20). Genes: SAMN05443529_1428 (A0A1G8KWF2)
  (6S)-5-methyl-5,6,7,8-tetrahydrofolate + NAD(+) = (6R)-5,10-methylene-5,6,7,8-tetrahydrofolate + NADH + H(+) [RHEA:19821]
Member: formate--tetrahydrofolate ligase (EC 6.3.4.3). Genes: fhs (SAMN05443529_10621, A0A1G7WV14), fhs (SAMN05443529_11456, A0A1G8CXF1)
  (6S)-5,6,7,8-tetrahydrofolate + formate + ATP = (6R)-10-formyltetrahydrofolate + ADP + phosphate [RHEA:20221]
Member: methylenetetrahydrofolate dehydrogenase (NADP(+)) (EC 1.5.1.5); methenyltetrahydrofolate cyclohydrolase (EC 3.5.4.9). Genes: folD (SAMN05443529_109126, A0A1G7ZJ31)
  (6R)-5,10-methylene-5,6,7,8-tetrahydrofolate + NADP(+) = (6R)-5,10-methenyltetrahydrofolate + NADPH [RHEA:22812]
  (6R)-5,10-methenyltetrahydrofolate + H2O = (6R)-10-formyltetrahydrofolate + H(+) [RHEA:23700]
